L-methionine biosynthesis via de novo pathway in Mycobacterium asiaticum

Class: Amino-acid biosynthesis. Proteins placed by automatic annotation (unreviewed entries).

Sub-pathway: L-homocysteine from O-succinyl-L-homoserine
Step 1 of 1. Genes: metZ (A5636_03040, A0A1A3N2V0)
  O-succinyl-L-homoserine + hydrogen sulfide = L-homocysteine + succinate [RHEA:27826]

Sub-pathway: L-homoserine from L-aspartate
Step 1 of 3: aspartate kinase (EC 2.7.2.4). Genes: A5636_16785 (A0A1A3NFM0)
  L-aspartate + ATP = 4-phospho-L-aspartate + ADP [RHEA:23776]
Step 2 of 3: aspartate-semialdehyde dehydrogenase (EC 1.2.1.11). Genes: asd (A5636_16780, A0A1A3NGE6)
  L-aspartate 4-semialdehyde + phosphate + NADP(+) = 4-phospho-L-aspartate + NADPH + H(+) [RHEA:24284]
Step 3 of 3: homoserine dehydrogenase (EC 1.1.1.3). Genes: A5636_11330 (A0A1A3MUW7)
  L-homoserine + NAD(+) = L-aspartate 4-semialdehyde + NADH + H(+) [RHEA:15757]
  L-homoserine + NADP(+) = L-aspartate 4-semialdehyde + NADPH + H(+) [RHEA:15761]

Sub-pathway: L-methionine from L-homocysteine (MetE route)
Step 1 of 1: 5-methyltetrahydropteroyltriglutamate--homocysteine S-methyltransferase (EC 2.1.1.14). Genes: metE (A5636_07060, A0A1A3N1B2)
  5-methyltetrahydropteroyltri-L-glutamate + L-homocysteine = tetrahydropteroyltri-L-glutamate + L-methionine [RHEA:21196]

Sub-pathway: L-methionine from L-homocysteine (MetH route)
Step 1 of 1: methionine synthase (EC 2.1.1.13). Genes: A5636_24815 (A0A1A3N628)
  (6S)-5-methyl-5,6,7,8-tetrahydrofolate + L-homocysteine = (6S)-5,6,7,8-tetrahydrofolate + L-methionine [RHEA:11172]

Sub-pathway: O-acetyl-L-homoserine from L-homoserine
Step 1 of 1: homoserine O-acetyltransferase (EC 2.3.1.31). Genes: metXA (A5636_21215, A0A1A3N838)
  L-homoserine + acetyl-CoA = O-acetyl-L-homoserine + CoA [RHEA:13701]
